Acetoin degradation in Halalkalibacterium halodurans C-125

Class: Ketone degradation. Proteins placed by automatic annotation (unreviewed entries).

Other members. Genes: acuC (Q9K7X1)
